Pathway: beta-Alanine metabolism - Clostridium pasteurianum DSM 525 = ATCC 6013
KEGG pathway cpae00410
Organism: Clostridium pasteurianum DSM 525 = ATCC 6013 (Prokaryotes > Bacteria > Clostridia > Clostridium)
Derived from the reference map by orthology, which does not show that the pathway is active here.
Class: Metabolism > Metabolism of other amino acids

Pyrimidine degradation, uracil => beta-alanine, thymine => 3-aminoisobutanoate (module M00046, partly present)
(1) Uracil <=> 5,6-Dihydrouracil. 5,6-Dihydrouracil + NAD+ <=> Uracil + NADH + H+ (R00977, EC 1.3.1.1). Catalysed by dihydropyrimidine dehydrogenase (NAD+) subunit PreA: preA (CPAST_c11100).
(2) 5,6-Dihydrouracil <=> 3-Ureidopropionate. 5,6-Dihydrouracil + H2O <=> 3-Ureidopropionate (R02269, EC 3.5.2.2). Catalysed by dihydropyrimidinase: hyuA (CPAST_c03280), CPAST_c11080.
(3) 3-Ureidopropionate <=> beta-Alanine. 3-Ureidopropionate + H2O <=> beta-Alanine + CO2 + Ammonia (R00905, EC 3.5.1.6). Catalysed by beta-ureidopropionase / N-carbamoyl-L-amino-acid hydrolase: amaB (CPAST_c11060).
(4) New starting compound: Thymine => (R)-5,6-Dihydrothymine. (R)-5,6-Dihydrothymine + NAD+ <=> Thymine + NADH + H+ (R11026, EC 1.3.1.1). Catalysed by dihydropyrimidine dehydrogenase (NAD+) subunit PreA: preA.
(5) (R)-5,6-Dihydrothymine => (R)-3-Ureidoisobutyrate. (R)-5,6-Dihydrothymine + H2O <=> (R)-3-Ureidoisobutyrate (R03055, EC 3.5.2.2). Catalysed by dihydropyrimidinase: hyuA, CPAST_c11080.
(6) (R)-3-Ureidoisobutyrate => (R)-3-Amino-2-methylpropanoate. (R)-3-Ureidoisobutyrate + H2O <=> (R)-3-Amino-2-methylpropanoate + CO2 + Ammonia (R04666, EC 3.5.1.6). Catalysed by beta-ureidopropionase / N-carbamoyl-L-amino-acid hydrolase: amaB.

Further reactions
* Propanoyl-CoA <=> Propenoyl-CoA. Electron-transferring flavoprotein + Propanoyl-CoA <=> Reduced electron-transferring flavoprotein + Propenoyl-CoA (R04432, EC 1.3.8.1). Catalysed by butyryl-CoA dehydrogenase: bcd2 (CPAST_c11000), bcd3 (CPAST_c28620).
* beta-Alanine <=> 3-Oxopropanoate. beta-Alanine + 2-Oxoglutarate <=> 3-Oxopropanoate + L-Glutamate (R00908, EC 2.6.1.120, 2.6.1.19). Catalysed by 4-aminobutyrate aminotransferase / (S)-3-amino-2-methylpropionate transaminase / 5-aminovalerate transaminase: gabT1 (CPAST_c11830), puuE (CPAST_c39030); beta-alanine---2-oxoglutarate transaminase: CPAST_c11050.
* beta-Alanine => Pantothenate. ATP + (R)-Pantoate + beta-Alanine <=> AMP + Diphosphate + Pantothenate (R02473, EC 6.3.2.1). Catalysed by pantoate--beta-alanine ligase: panC (CPAST_c32250).
* L-Aspartate => beta-Alanine. L-Aspartate <=> beta-Alanine + CO2 (R00489, EC 4.1.1.11). Catalysed by aspartate 1-decarboxylase: panD (CPAST_c32260).
* 3-Aminopropanal => beta-Alanine. 3-Aminopropanal + NAD+ + H2O <=> beta-Alanine + NADH + H+ (R00904, EC 1.2.1.3). Catalysed by aldehyde dehydrogenase (NAD+): aldA (CPAST_c23760).
* 4-Aminobutyraldehyde => 4-Aminobutanoate. 4-Aminobutyraldehyde + NAD+ + H2O <=> 4-Aminobutanoate + NADH + H+ (R02549, EC 1.2.1.3). Catalysed by aldehyde dehydrogenase (NAD+): aldA.
